Terpenoid backbone biosynthesis in Helicobacter labetoulli
Subsystem of 2315333.3 (emmamglass/ProbioticsAndWomensHealth), a genome-scale metabolic model of Helicobacter labetoulli. It holds 10 reactions and 9 genes.
The model file names no subsystems; reactions are grouped by the subsystem or pathway that their identifiers have in BiGG, VMH, KEGG or MetaCyc, so a group may be only a fragment of its pathway.
Identifiers like hcp:HCN_0784 are KEGG genes, often of other species, which seem to stand in for this genome's matching genes.

reaction | equation | compartment | EC | gene rule | PMID
Cdp-Me Kinase | 4--cytidine5-diphospho-2-C-methyl-D-erythritol + ATP <-> 2-phospho-4--cytidine5-diphospho-2-C-methyl-D-erythritol + ADP + H+ | cytosol | 2.7.1.148 | hcp:HCN_0784 | -
(E)-4-hydroxy-3-methylbut-2-en-1-yl-diphosphate:oxidized ferredoxin | 2-C-methyl-D-erythritol2-4-cyclodiphosphate + 2 H+ + 2 Reducedferredoxin <-> H2O + 1-Hydroxy-2-methyl-2-butenyl 4-diphosphate + 2 Oxidizedferredoxin | cytosol | 1.17.7.1 | hcb:HCBAA847_1931 | -
(E)-4-hydroxy-3-methylbut-2-en-1-yl diphosphate reductase | 1-Hydroxy-2-methyl-2-butenyl 4-diphosphate + NADH + H+ -> DMAPP + H2O + NAD | cytosol | 1.17.1.2 | hcp:HCN_1274 or sth:STH1670 | -
(2E,6E)-farnesyl diphosphate synthetase | Isopentenyldiphosphate + DMAPP -> PPi + H+ + Geranyldiphosphate | cytosol | 2.5.1.1 | hcp:HCN_0522 | -
(2E,6E)-farnesyl diphosphate synthase | Geranyldiphosphate + Isopentenyldiphosphate -> PPi + H+ + Farnesyldiphosphate | cytosol | 2.5.1.10 | hcp:HCN_0522 | -
(2E,6E)-Farnesyl-Diphosphate:Isopentenyl-Diphosphate Farnesyltranstransferase (Adding 5 Isopentenyl Units) | Farnesyldiphosphate + 5 Isopentenyldiphosphate -> Farnesylfarnesylgeraniol + 5 PPi + 5 H+ | cytosol | 2.5.1.90 | hcp:HCN_0882 | -
(E)-4-hydroxy-3-methylbut-2-en-1-yl diphosphate reductase | NADPH + H+ + 1-Hydroxy-2-methyl-2-butenyl 4-diphosphate -> Isopentenyldiphosphate + H2O + NADP | cytosol | 1.17.1.2 | hcp:HCN_1274 or sth:STH1670 | -
Di-Trans,Poly-Cis-Decaprenyl-Diphosphate:Isopentenyl-Diphosphate | trans,trans,cis-Geranylgeranyl diphosphate + 7 Isopentenyldiphosphate -> 7 PPi + 7 H+ + Bactoprenyl diphosphate | cytosol | 2.5.1.31 | hcp:HCN_0119 | -
2-C-methyl-D-erythritol 2,4-cyclodiphosphate synthase | CMP + 2-C-methyl-D-erythritol2-4-cyclodiphosphate -> 2-phospho-4--cytidine5-diphospho-2-C-methyl-D-erythritol | cytosol | 4.6.1.12 | hcp:HCN_1573 | -
1-Deoxy-D-xylulose-5-phosphate isomeroreductase | 2-C-methyl-D-erythritol4-phosphate + NADP <-> NADPH + H+ + 1-deoxy-D-xylulose5-phosphate | cytosol | 1.1.1.267 | hcp:HCN_1615 | -